Organism: Cellvibrio mixtus. Proteins placed by automatic annotation (unreviewed entries).

Member: chorismate lyase (EC 4.1.3.40). Genes: ubiC (CBP51_10315, A0A266QDU5)
  chorismate = 4-hydroxybenzoate + pyruvate [RHEA:16505]
Member: 4-hydroxybenzoate polyprenyltransferase (EC 2.5.1.39). Genes: ubiA (CBP51_10320, A0A266QBU4)
  all-trans-octaprenyl diphosphate + 4-hydroxybenzoate = 4-hydroxy-3-(all-trans-octaprenyl)benzoate + diphosphate [RHEA:27782]
Member: 2-methoxy-6-polyprenyl-1,4-benzoquinol methylase (EC 2.1.1.201); demethylmenaquinone methyltransferase (EC 2.1.1.163). Genes: ubiE (CBP51_10010, A0A266QBV9)
  a 2-methoxy-6-(all-trans-polyprenyl)benzene-1,4-diol + S-adenosyl-L-methionine = a 5-methoxy-2-methyl-3-(all-trans-polyprenyl)benzene-1,4-diol + S-adenosyl-L-homocysteine + H(+) [RHEA:28286]
  a 2-demethylmenaquinol + S-adenosyl-L-methionine = a menaquinol + S-adenosyl-L-homocysteine + H(+) [RHEA:42640]
Member: 4-hydroxy-3-polyprenylbenzoate decarboxylase (EC 4.1.1.98). Genes: ubiD (CBP51_08845, A0A266QB56)
  a 4-hydroxy-3-(all-trans-polyprenyl)benzoate + H(+) = a 2-(all-trans-polyprenyl)phenol + CO2 [RHEA:41680]
Member: 3-demethylubiquinol 3-O-methyltransferase (EC 2.1.1.64); 2-polyprenyl-6-hydroxyphenol methylase (EC 2.1.1.222). Genes: ubiG (CBP51_17710, A0A266Q544)
  a 3-demethylubiquinol + S-adenosyl-L-methionine = a ubiquinol + S-adenosyl-L-homocysteine + H(+) [RHEA:44380]
  a 3-(all-trans-polyprenyl)benzene-1,2-diol + S-adenosyl-L-methionine = a 2-methoxy-6-(all-trans-polyprenyl)phenol + S-adenosyl-L-homocysteine + H(+) [RHEA:31411]
Member: 3-demethoxyubiquinol 3-hydroxylase (EC 1.14.99.60). Genes: coq7 (CBP51_04050, A0A266Q8N8)
  a 5-methoxy-2-methyl-3-(all-trans-polyprenyl)benzene-1,4-diol + AH2 + O2 = a 3-demethylubiquinol + A + H2O [RHEA:50908]
Other members. Genes: CBP51_09390 (A0A266QBK1), CBP51_10000 (A0A266QBN5), ubiK (CBP51_12405, A0A266QD53), ubiJ (CBP51_10005, A0A266QD55)

Pathway: ubiquinone biosynthesis (cofactor biosynthesis) in Cellvibrio mixtus.
